Oxidative phosphorylation in Asanoa hainanensis

Class: Energy metabolism. Proteins placed by automatic annotation (unreviewed entries).

Member: cytochrome-c oxidase (EC 7.1.1.9). Genes: SAMN05421812_102535 (A0A239IS83), SAMN05421812_102716 (A0A239J4B9)
  4 Fe(II)-[cytochrome c] + O2 + 8 H(+)(in) = 4 Fe(III)-[cytochrome c] + 2 H2O + 4 H(+)(out) [RHEA:11436]
